Integrated stress response (ISR) signaling pathway - Acidovorax sacchari
KEGG pathway asah04156
Organism: Acidovorax sacchari (Prokaryotes > Bacteria > Betaproteobacteria > Acidovorax)
Projected from a reference pathway through KEGG orthologs, so not all of it need apply to this organism.
Only part of this genome's gene assignments is listed here.
Class: Cellular Processes > Cell growth and death

[Genes]
* dnaK (AVXHC19_12720): molecular chaperone DnaK [K04043]
* groL (AVXHC19_09560): chaperonin GroEL [K04077; EC 5.6.1.7]
* htpG (AVXHC19_43350): molecular chaperone HtpG [K04079]
